# Folate biosynthesis - Affinirhizobium gouqiense SSA5.23
KEGG pathway agou00790
Organism: Affinirhizobium gouqiense SSA5.23
Genes are placed on KEGG's reference pathway by orthology. The organism may not use every step.
Only part of this genome's gene assignments is listed here.
Class: Metabolism > Metabolism of cofactors and vitamins

[Reactions]
  7-Carboxy-7-carbaguanine => 7-Cyano-7-carbaguanine. 2 ATP + Ammonia + 7-Carboxy-7-carbaguanine <=> 2 AMP + 2 Diphosphate + 7-Cyano-7-carbaguanine (R09978, EC 6.3.4.20). Catalysed by 7-cyano-7-deazaguanine synthase: queC (QTJ18_18065).
  GTP => (8S)-3',8-Cyclo-7,8-dihydroguanosine 5'-triphosphate. GTP + S-Adenosyl-L-methionine + Reduced acceptor <=> (8S)-3',8-Cyclo-7,8-dihydroguanosine 5'-triphosphate + 5'-Deoxyadenosine + L-Methionine + Acceptor (R09394, EC 4.1.99.22). Catalysed by GTP 3',8-cyclase: moaA (QTJ18_13945).
  Molybdopterin => Adenylated molybdopterin. ATP + Molybdopterin <=> Diphosphate + Adenylated molybdopterin (R09726, EC 2.7.7.75). Catalysed by molybdopterin adenylyltransferase: moaB (QTJ18_08360).
